4 > 2 > 2 > 6 > 2 > 1
Solanum tuberosum, MapMan bin assignment (Mercator4 v7, UniTato)

Identifier: 4.2.2.6.2.1
Parent bin: 4 > 2 > 2 > 6 > 2

Genes assigned to this bin (2):
- Soltu.DM.01G006220
- Soltu.DM.10G025840
